# Ascorbate and aldarate metabolism - Dietzia sp. JS16-p6b
KEGG pathway diz00053
Organism: Dietzia sp. JS16-p6b (Prokaryotes > Bacteria > Actinomycetota > Dietzia)
Genes are placed on KEGG's reference pathway by orthology. The organism may not use every step.
Class: Metabolism > Carbohydrate metabolism

Reactions:
- UDP-glucose => UDP-glucuronate. UDP-glucose + H2O + 2 NAD+ <=> UDP-glucuronate + 2 NADH + 2 H+ (R00286, EC 1.1.1.22). Catalysed by UDPglucose 6-dehydrogenase: CT688_14520.
- D-Glucuronolactone <=> D-Glucarate. D-Glucuronolactone + NAD+ + 2 H2O <=> D-Glucarate + NADH + H+ (R02957, EC 1.2.1.3). Catalysed by aldehyde dehydrogenase (NAD+): CT688_12075, CT688_04800, CT688_14905.
- 2,5-Dioxopentanoate <=> 2-Oxoglutarate. 2,5-Dioxopentanoate + NADP+ + H2O <=> 2-Oxoglutarate + NADPH + H+ (R00264, EC 1.2.1.3). Catalysed by aldehyde dehydrogenase (NAD+): CT688_12075, CT688_04800, CT688_14905.
